Organism: Aurantiacibacter xanthus. Proteins placed by automatic annotation (unreviewed entries).

Other members. Genes: D2V17_04500 (A0A3A1PC33)

Pathway: Calvin cycle (carbohydrate biosynthesis) in Aurantiacibacter xanthus.
